Organism: Paraburkholderia aromaticivorans. Proteins placed by automatic annotation (unreviewed entries).

Member: cytochrome-c oxidase (EC 7.1.1.9). Genes: ctaD (CJU94_03840, A0A248VEB8), ctaD (CJU94_34950, A0A248VWI0), ctaD (CJU94_33410, A0A248VXM0)
  4 Fe(II)-[cytochrome c] + O2 + 8 H(+)(in) = 4 Fe(III)-[cytochrome c] + 2 H2O + 4 H(+)(out) [RHEA:11436]
Other members. Genes: CJU94_37345 (A0A248VXT0)

Pathway: oxidative phosphorylation (energy metabolism) in Paraburkholderia aromaticivorans.
